Organism: Desulfosediminicola ganghwensis IMCC35004, genome GCF_005116675.2 (Thermodesulfobacteriota); 7 of 11 orthologous groups of one pathway present.

- Gdh, Glucose 1-dehydrogenase (COG1063; EC 1.1.1.47): FCL45_RS10105 (WP_228721471.1, 348 aa), FCL45_RS19540 (WP_136799811.1, 735 aa)
- GntF, Gluconate kinase (COG1070; EC 2.7.1.12): FCL45_RS10585 (WP_136796397.1, 143 aa)
- Gad, Gluconate dehydratase (COG4948; EC 4.2.1.39): FCL45_RS00530 (WP_136795355.1, 321 aa), FCL45_RS18120 (WP_136798484.1, 392 aa)
- CutA, Glyceraldehyde dehydrogenase large chain (COG1529; EC 1.2.99.8): FCL45_RS01825 (WP_136798659.1, 769 aa), FCL45_RS11360 (WP_136796844.1, 715 aa)
- CutB, Glyceraldehyde dehydrogenase medium chain (COG1319; EC 1.2.99.8): FCL45_RS01815 (WP_136798657.1, 265 aa)
- CutC, Glyceraldehyde dehydrogenase small chain (COG2080; EC 1.2.99.8): FCL45_RS01820 (WP_136798658.1, 149 aa), FCL45_RS11365 (WP_217907720.1, 106 aa)
- GckA, Glycerate 2-kinase (COG2379; EC 2.7.1.165): FCL45_RS13075 (WP_136797837.1, 461 aa)
Not found in this genome: Gld (COG2303), Gnl (COG3386), GntK (COG3265), GarK (COG1929)

Pathway or system: Non-phosphorylated Entner-Doudoroff pathway.
